Spliceosome - Durio zibethinus (durian)
KEGG pathway dzi03040
Organism: Durio zibethinus (durian) (Eukaryotes > Plants > Eudicots > Mallow family)
Derived from the reference map by orthology, which does not show that the pathway is active here.
Class: Genetic Information Processing > Transcription

Genes:
- 111274374: heat shock 70 kDa protein-like [K03283]
- 111278779: heat shock cognate 70 kDa protein-like [K03283]
- 111279282: heat shock 70 kDa protein 6, chloroplastic-like [K03283]
- 111284833: LOW QUALITY PROTEIN: heat shock 70 kDa protein-like [K03283]
- 111286593: heat shock cognate 70 kDa protein 2-like [K03283]
- 111287674: stromal 70 kDa heat shock-related protein, chloroplastic-like isoform X1 [K03283]
- 111293781: probable mediator of RNA polymerase II transcription subunit 37c [K03283]
- 111295678: heat shock cognate 70 kDa protein 2-like [K03283]
- 111295975: probable mediator of RNA polymerase II transcription subunit 37c [K03283]
- 111297911: heat shock cognate 70 kDa protein 2 [K03283]
- 111301396: heat shock cognate 70 kDa protein-like [K03283]
- 111303625: heat shock cognate 70 kDa protein 2-like [K03283]
- 111307673: heat shock 70 kDa protein 6, chloroplastic [K03283]
- 111310216: heat shock cognate 70 kDa protein 2-like [K03283]
- 111310218: heat shock cognate 70 kDa protein 2-like [K03283]
- 111296386: peptidyl-prolyl cis-trans isomerase CYP22-like isoform X1 [K09567; EC 5.2.1.8]
- 111297267: peptidyl-prolyl cis-trans isomerase CYP22 isoform X1 [K09567; EC 5.2.1.8]
- 111309637: peptidyl-prolyl cis-trans isomerase CYP22-like isoform X1 [K09567; EC 5.2.1.8]
- 111309946: peptidyl-prolyl cis-trans isomerase CYP22-like isoform X1 [K09567; EC 5.2.1.8]
- 111292240: pre-mRNA-processing factor 19 homolog 2-like isoform X1 [K10599; EC 2.3.2.27]
- 111306753: pre-mRNA-processing factor 19 homolog 1-like isoform X1 [K10599; EC 2.3.2.27]
- 111275394: small nuclear ribonucleoprotein-associated protein B [K11086]
- 111278855: small nuclear ribonucleoprotein-associated protein N-like [K11086]
- 111276778: uncharacterized protein LOC111276778 isoform X1 [K11087]
- 111298996: small nuclear ribonucleoprotein SmD3b-like [K11088]
- 111312909: small nuclear ribonucleoprotein SmD3b-like [K11088]
- 111314761: small nuclear ribonucleoprotein SmD3b-like isoform X1 [K11088]
- U1A (111305057): U1 small nuclear ribonucleoprotein A [K11091]
- U2A' (111316860): U2 small nuclear ribonucleoprotein A' [K11092]
- 111281919: small nuclear ribonucleoprotein Sm D2-like [K11096]
- 111284937: small nuclear ribonucleoprotein E-like [K11097]
- 111303408: small nuclear ribonucleoprotein E-like [K11097]
- 111285173: probable small nuclear ribonucleoprotein F [K11098]
- 111301739: probable small nuclear ribonucleoprotein F [K11098]
- 111295386: probable small nuclear ribonucleoprotein G [K11099]
- 111296596: probable small nuclear ribonucleoprotein G [K11099]
- 111310978: probable small nuclear ribonucleoprotein G [K11099]
- 111275972: SART-1 family protein DOT2-like [K11984]
- 111287246: SART-1 family protein DOT2-like [K11984]
- 111283288: sm-like protein LSM2 isoform X1 [K12621]
- 111305170: sm-like protein LSM2 [K12621]
- 111314208: sm-like protein LSM2 [K12621]
- 111311161: sm-like protein LSM3A [K12622]
- 111315709: sm-like protein LSM3B [K12622]
- 111283937: probable U6 snRNA-associated Sm-like protein LSm4 isoform X1 [K12623]
- 111314133: probable U6 snRNA-associated Sm-like protein LSm4 isoform X1 [K12623]
- 111305387: sm-like protein LSM5 [K12624]
- 111314382: sm-like protein LSM5 [K12624]
- LSM6B (111287521): sm-like protein LSM36B [K12625]
- 111307657: sm-like protein LSM36B [K12625]
- 111287981: sm-like protein LSM7 [K12626]
- 111304480: sm-like protein LSM7 [K12626]
- 111275698: sm-like protein LSM8 [K12627]
- 111301620: sm-like protein LSM8 isoform X1 [K12627]
- 111282664: U4/U6 small nuclear ribonucleoprotein PRP4-like protein isoform X1 [K12662]
- 111294283: peptidyl-prolyl cis-trans isomerase CYP18-2-like isoform X1 [K12733; EC 5.2.1.8]
- 111311689: peptidyl-prolyl cis-trans isomerase CYP18-2 [K12733; EC 5.2.1.8]
- 111275568: heterogeneous nuclear ribonucleoprotein 1-like isoform X1 [K12741]
- 111275882: UBP1-associated protein 2C-like [K12741]
- 111283797: LOW QUALITY PROTEIN: heterogeneous nuclear ribonucleoprotein A3-like [K12741]
- 111284685: UBP1-associated protein 2A-like [K12741]
- 111289552: glycine-rich RNA-binding protein 2, mitochondrial-like [K12741]
- GR-RBP3 (111289705): glycine-rich RNA-binding protein 2, mitochondrial-like [K12741]
- 111292349: heterogeneous nuclear ribonucleoprotein 1-like isoform X1 [K12741]
- 111293876: UBP1-associated protein 2C-like [K12741]
- 111301453: UBP1-associated protein 2A-like [K12741]
- 111301531: heterogeneous nuclear ribonucleoprotein 1-like isoform X1 [K12741]
- 111301721: UBP1-associated protein 2C-like [K12741]
- 111303561: UBP1-associated protein 2A-like [K12741]
- 111311560: UBP1-associated protein 2C-like isoform X1 [K12741]
- 111312866: glycine-rich RNA-binding protein 3, mitochondrial-like [K12741]
- 111314492: heterogeneous nuclear ribonucleoprotein A3-like [K12741]
- 111316621: heterogeneous nuclear ribonucleoprotein 1-like isoform X1 [K12741]
- 111310204: DEAD-box ATP-dependent RNA helicase 42 [K12811; EC 5.6.2.7]
- 111278828: DEAD-box ATP-dependent RNA helicase 56-like isoform X1 [K12812; EC 5.6.2.7]
- 111285929: DEAD-box ATP-dependent RNA helicase 56-like isoform X1 [K12812; EC 5.6.2.7]
- 111299376: DEAD-box ATP-dependent RNA helicase 56-like [K12812; EC 5.6.2.7]
- 111302882: DEAD-box ATP-dependent RNA helicase 56 [K12812; EC 5.6.2.7]
- ESP3 (111291485): pre-mRNA-splicing factor ATP-dependent RNA helicase DEAH1 isoform X1 [K12813; EC 5.6.2.6]
- EMB3011 (111298921): pre-mRNA-splicing factor ATP-dependent RNA helicase DEAH7 isoform X1 [K12815; EC 5.6.2.6]
- 111284955: pre-mRNA-processing factor 17 [K12816]
- 111275406: probable pre-mRNA-splicing factor ATP-dependent RNA helicase DEAH5 [K12818; EC 5.6.2.6]
- 111282584: pre-mRNA-splicing factor ATP-dependent RNA helicase DEAH10 isoform X1 [K12818; EC 5.6.2.6]
- 111287259: probable pre-mRNA-splicing factor ATP-dependent RNA helicase DEAH4 [K12818; EC 5.6.2.6]
- 111293182: ATP-dependent RNA helicase DEAH11, chloroplastic-like [K12818; EC 5.6.2.6]
- 111316986: ATP-dependent RNA helicase DEAH11, chloroplastic-like [K12818; EC 5.6.2.6]
- 111304978: probable pre-mRNA-splicing factor ATP-dependent RNA helicase DEAH2 isoform X1 [K12820; EC 5.6.2.6]
- 111314050: probable pre-mRNA-splicing factor ATP-dependent RNA helicase DEAH2 isoform X1 [K12820; EC 5.6.2.6]
- 111312531: pre-mRNA-processing protein 40A-like isoform X1 [K12821]
- 111315470: pre-mRNA-processing protein 40A isoform X1 [K12821]
- 111281793: RNA-binding protein 25-like isoform X1 [K12822]
- 111274629: DEAD-box ATP-dependent RNA helicase 20-like [K12823; EC 5.6.2.7]
- 111278977: DEAD-box ATP-dependent RNA helicase 20-like isoform X1 [K12823; EC 5.6.2.7]
- 111280375: DEAD-box ATP-dependent RNA helicase 20 [K12823; EC 5.6.2.7]
- 111285987: DEAD-box ATP-dependent RNA helicase 20 isoform X1 [K12823; EC 5.6.2.7]
- 111291746: DEAD-box ATP-dependent RNA helicase 46-like isoform X1 [K12823; EC 5.6.2.7]
- 111306968: DEAD-box ATP-dependent RNA helicase 46-like isoform X1 [K12823; EC 5.6.2.7]
- PRP40C (111318109): transcription elongation regulator 1 [K12824]
- 111295516: splicing factor 3A subunit 2 [K12826]
- 111295361: splicing factor 3B subunit 1 [K12828]
- 111295717: spliceosome-associated protein 130 A isoform X1 [K12830]
- 111310246: spliceosome-associated protein 130 A-like [K12830]
- 111311605: LOW QUALITY PROTEIN: splicing factor 3B subunit 3 [K12830]
- 111301177: pre-mRNA branch site protein p14 [K12833]
- 111283410: DEAD-box ATP-dependent RNA helicase 24-like isoform X1 [K12835; EC 5.6.2.7]
- 111304991: DEAD-box ATP-dependent RNA helicase 24-like [K12835; EC 5.6.2.7]
- DRT111 (111280870): splicing factor 45 [K12840]
- 111294397: protein RDM16-like isoform X1 [K12843]
- 111310252: protein RDM16-like isoform X1 [K12843]
- 111310254: protein RDM16-like isoform X1 [K12843]
- 111300316: NHP2-like protein 1 [K12845]
- 111310015: NHP2-like protein 1 [K12845]
- 111286597: U4/U6.U5 small nuclear ribonucleoprotein 27 kDa protein-like [K12846]
- 111317294: probable mRNA-splicing protein ubp10 [K12847]
- 111303926: pre-mRNA-splicing factor 38A [K12849]
- ATSRL1 (111283377): pre-mRNA-splicing factor 38B [K12850]
- 111301268: LOW QUALITY PROTEIN: 110 kDa U5 small nuclear ribonucleoprotein component CLO-like [K12852]
- 111295221: DExH-box ATP-dependent RNA helicase DExH12-like [K12854; EC 5.6.2.6]
- EMB2770 (111309279): pre-mRNA-processing factor 6 [K12855]
- 111274432: pre-mRNA-processing-splicing factor 8A-like [K12856]
- 111278815: pre-mRNA-processing-splicing factor 8A [K12856]
- 111279284: U5 small nuclear ribonucleoprotein 40 kDa protein [K12857]
- 111279720: DEAD-box ATP-dependent RNA helicase 21 [K12858; EC 5.6.2.7]
- MOS4 (111278882): pre-mRNA-splicing factor SPF27 [K12861]
- 111305820: beta-catenin-like protein 1 [K12864]
- 111293657: polyglutamine-binding protein 1 [K12865]
- 111275098: pre-mRNA-splicing factor SYF1 [K12867]
- 111298417: pre-mRNA-splicing factor SYF2 [K12868]
- 111309466: LOW QUALITY PROTEIN: crooked neck-like protein 1 [K12869]
- 111299793: pre-mRNA-splicing factor ISY1 [K12870]
- 111317046: zinc finger CCCH domain-containing protein 40-like [K12872]
- 111276829: protein BUD31 homolog 2-like [K12873]
- EMB2765 (111295036): intron-binding protein aquarius [K12874]
- 111291891: apoptotic chromatin condensation inducer in the nucleus [K12875]
- 111299836: apoptotic chromatin condensation inducer in the nucleus-like [K12875]
- 111316944: apoptotic chromatin condensation inducer in the nucleus-like [K12875]
- 111286300: RNA-binding protein Y14-like [K12876]
- 111301170: RNA-binding protein Y14-like [K12876]
- 111305878: protein mago nashi homolog [K12877]
- 111313730: protein mago nashi homolog 2 [K12877]
- THO1 (111296365): THO complex subunit 1 isoform X1 [K12878]
- THO2 (111318150): THO complex subunit 2 isoform X1 [K12879]
- TEX1 (111301512): THO complex subunit 3 [K12880]
- 111284837: THO complex subunit 4A-like [K12881]
- 111287365: THO complex subunit 4D-like [K12881]
- 111296595: THO complex subunit 4A-like isoform X1 [K12881]
- 111298862: THO complex subunit 4D-like [K12881]
- 111303619: THO complex subunit 4A-like [K12881]
- ABH1 (111284561): nuclear cap-binding protein subunit 1 isoform X1 [K12882]
- 111290913: nuclear cap-binding protein subunit 2-like isoform X1 [K12883]
- 111308456: nuclear cap-binding protein subunit 2-like [K12883]
- 111308458: nuclear cap-binding protein subunit 2-like [K12883]
- 111283336: serine/arginine-rich splicing factor SR34B-like isoform X1 [K12890]
- SR34A (111308680): serine/arginine-rich splicing factor SR34A [K12890]
- 111281996: serine/arginine-rich splicing factor SC35-like isoform X1 [K12891]
- 111295167: serine/arginine-rich splicing factor SC35-like [K12891]
- 111278290: serine/arginine-rich splicing factor SR45a-like [K12897]
- 111282168: eukaryotic initiation factor 4A-3-like [K13025; EC 5.6.2.7]
- 111294220: eukaryotic initiation factor 4A-3 [K13025; EC 5.6.2.7]
- 111309233: eukaryotic initiation factor 4A-3-like isoform X1 [K13025; EC 5.6.2.7]
- 111285108: splicing factor 1 isoform X1 [K13095]
- 111286538: RNA-binding motif protein, X-linked 2 [K13107]
- 111288310: FHA domain-containing protein DDL-like isoform X1 [K13108]
- 111312603: THO complex subunit 5B-like [K13174]
- 111315434: LOW QUALITY PROTEIN: THO complex subunit 5B-like [K13174]
- 111276907: THO complex subunit 7A-like [K13176]
- 111297070: THO complex subunit 7A-like [K13176]
- 111307654: pre-mRNA-splicing factor CWC25 [K28450]
- 111307672: splicing factor YJU2 [K28527]
